Organism: Manihot esculenta
Source: MapMan bin assignment (MapMan store resource 540)

Chloroplast-to-nucleus factor (2):
- LOC110613402 (pentatricopeptide repeat-containing protein At2g31400, chloroplastic)
- LOC110614797 (pentatricopeptide repeat-containing protein At2g31400, chloroplastic)

Inositol-polyphosphate 1-phosphatase (1):
LOC110628194

Mediator (3):
- LOC110605965 (probable inactive poly [ADP-ribose] polymerase SRO3)
- LOC110624148 (inactive poly [ADP-ribose] polymerase RCD1)
- LOC110619706 (inactive poly [ADP-ribose] polymerase RCD1)

Transcription factor (2):
LOC110606687, LOC110608483

Transcription factor (2):
- LOC110625305 (ethylene-responsive transcription factor ABI4)
- LOC110619767 (ethylene-responsive transcription factor ABI4)

MapMan bin: Multi-process regulation > retrograde signalling
Identifier: 27.15
Parent bin: Multi-process regulation
Child terms with annotated genes: Multi-process regulation > retrograde signalling > chloroplast-to-nucleus signalling factor (GUN) (2); Multi-process regulation > retrograde signalling > inositol-polyphosphate 1-phosphatase (SAL) (1); Multi-process regulation > retrograde signalling > organellar-signalling mediator (RCD1) (3); Multi-process regulation > retrograde signalling > transcription factor (ANAC13/17) (2); Multi-process regulation > retrograde signalling > transcription factor (ABI4) (2)
